Organism: Mus musculus
Source: Rat Genome Database disease ontology annotations
Evidence codes: ISO sequence orthology

Genes annotated directly (1):
- Psmb4 (proteasome (prosome, macropain) subunit, beta type 4): ISO from OMIM; ISO from ClinVar PMID:25741868

Disease: proteosome-associated autoinflammatory syndrome 3
An autosomal recessive syndrome with onset in early infancy. Affected individuals present with nodular dermatitis, recurrent fever, myositis, panniculitis-induced lipodystrophy, lymphadenopathy, and dysregulation of the immune response, particularly associated with abnormal type I interferon-induced gene expression patterns. (OMIM)
Identifier: DOID:0060916
Synonyms: PRAAS3; proteosome-associated autoinflammatory syndrome 3, digenic; PSMB4-RELATED CONDITION
Parent terms: is a autosomal recessive disease; is a proteasome-associated autoinflammatory syndrome; is a digenic disease
